Glutamate metabolism in Trabulsiella odontotermitis TbO2 3
Subsystem of EMBL GEMs Trabulsiella odontotermitis TbO2 3, a genome-scale metabolic model of Trabulsiella odontotermitis TbO2 3. It holds 6 reactions and 8 genes.
The model file names no subsystems; reactions are grouped by the subsystem or pathway that their identifiers have in BiGG, VMH, KEGG or MetaCyc, so a group may be only a fragment of its pathway.

1. Glutaminase, EC 6.3.5.5
   L-Glutamine + H2O -> L-Glutamate + Ammonium  (periplasm)
   Genes: WP_054179244.1

2. Glutamine synthetase, EC 6.3.1.2
   ATP + L-Glutamate + Ammonium -> ADP + L-Glutamine + H+ + Phosphate  (cytosol)
   Genes: WP_054180325.1 or WP_054180957.1

3. Glutaminase, EC 6.3.5.5
   L-Glutamine + H2O -> L-Glutamate + Ammonium  (cytosol)
   Genes: WP_054179244.1 or WP_054180131.1 or WP_054180609.1

4. Glutamate dehydrogenase  NAD, EC 1.4.1.4
   L-Glutamate + H2O + NAD+ -> 2-Oxoglutarate + H+ + NADH + Ammonium  (cytosol)
   Genes: WP_054178542.1

5. Glutamate dehydrogenase (NADP), EC 1.4.1.4
   L-Glutamate + H2O + NADP+ <-> 2-Oxoglutarate + H+ + NADPH + Ammonium  (cytosol)
   Genes: WP_054178542.1

6. Glutamate synthase (NADPH), EC 1.4.1.13
   2-Oxoglutarate + L-Glutamine + H+ + NADPH -> 2 L-Glutamate + NADP+  (cytosol)
   Genes: WP_054179033.1 and WP_072170955.1